EMBL GEMs Gallibacterium anatis UMN179: NAD Metabolism
Organism: Gallibacterium anatis UMN179
5 reactions and 2 genes.
The model file names no subsystems; reactions are grouped by the subsystem or pathway that their identifiers have in BiGG, VMH, KEGG or MetaCyc, so a group may be only a fragment of its pathway.

1. NMN synthetase, EC 2.4.2.12
   H+ + Nicotinamide + 5-Phospho-alpha-D-ribose 1-diphosphate -> NMN + Diphosphate  (cytosol)
   Genes: WP_013745527.1

2. Nicotinamide ribonucleotide phosphohydrolase, EC 3.1.3.5
   H2O + NMN -> Phosphate + N Ribosylnicotinamide C11H15N2O5  (cytosol)
   Genes: WP_013745217.1

3. Nucleotide phosphatase, EC 2.4.2.1
   H+ + Nicotinate + Alpha-D-Ribose 1-phosphate -> Phosphate + Nicotinate D-ribonucleoside  (cytosol)

4. Nicotinate D-ribonucleotide synthase (ATP), EC 2.7.1.173
   ATP + Nicotinate D-ribonucleoside -> ADP + H+ + Nicotinate D-ribonucleotide  (cytosol)
   Genes: WP_013745217.1

5. 5'-nucleotidase, EC 3.1.3.5
   H2O + Nicotinate D-ribonucleotide -> Phosphate + Nicotinate D-ribonucleoside  (cytosol)

Genes: WP_013745217.1, WP_013745527.1